Organism: Torulaspora globosa. Proteins placed by automatic annotation (unreviewed entries).

Sub-pathway: AMP from adenine
Step 1 of 1: adenine phosphoribosyltransferase (EC 2.4.2.7). Genes: HG536_0A05760 (A0A7G3ZB75), HG537_0A05710 (A0A7H9HKH3)
  AMP + diphosphate = 5-phospho-alpha-D-ribose 1-diphosphate + adenine [RHEA:16609]

Sub-pathway: AMP from adenosine
Step 1 of 1: adenosine kinase (EC 2.7.1.20). Genes: HG536_0F00770 (A0A7G3ZJR6), HG537_0A08450 (A0A7H9HLA0)
  adenosine + ATP = AMP + ADP + H(+) [RHEA:20824]

Pathway: AMP biosynthesis via salvage pathway (purine metabolism) in Torulaspora globosa.
